1206722.4 (emmamglass/ProbioticsAndWomensHealth): Propanoate metabolism
Organism: Nocardia araoensis NBRC 100135
8 reactions and 15 genes.
The model file names no subsystems; reactions are grouped by the subsystem or pathway that their identifiers have in BiGG, VMH, KEGG or MetaCyc, so a group may be only a fragment of its pathway.
The model names genes by KEGG entries, such as nod:FOH10_14795. These are probably homologs, not this organism's own genes.

reaction | equation | compartment | EC | gene rule | PMID
(2S,3R)-3-Hydroxybutane-1,2,3-tricarboxylate pyruvate-lyase | Methylisocitrate ⇌ Pyruvate + Succinate | cytosol | 4.1.3.30 | nod:FOH10_14795 or anm:GFC28_2082 or satk:SA2016_1756 | -
Malonyl-Coa:Pyruvate Carboxytransferase | Pyruvate + Malonyl-CoA ⇌ Acetyl-CoA + Oxaloacetate | cytosol | 2.1.3.1 | mye:AB431_25530 | -
Propanoate:CoA ligase (ADP-forming) | Propionate + ATP + CoA ⇌ ADP + Phosphate + Propionyl-CoA | cytosol | 6.2.1.13 | rci:RCIX1774 or tko:TK0139 | -
Propionyladenylate:Coa Propionyltransferase | CoA + Propionyladenylate ⇌ AMP + H+ + Propionyl-CoA | cytosol | 6.2.1.1, 6.2.1.17 | mhd:Marky_1817 or ncy:NOCYR_3866 or nbr:O3I_003740 or mtai:Mtai_v1c16740 or lok:Loa_02491 or thc:TCCBUS3UF1_8380 | -
PTAALT-RXN | Phosphate + Propionyl-CoA ⇌ CoA + Propionyl phosphate | cytosol | 2.3.1.-, 2.3.1.222, 2.3.1.8 | nbr:O3I_040065 | -
ATP:propanoate phosphotransferase | ATP + Propionate ⇌ Propionyl phosphate + ADP | cytosol | 2.7.2.1, 2.7.2.15 | noz:DMB37_18780 | -
ATP:propanoate adenyltransferase | ATP + Propionate → Propionyladenylate + PPi | cytosol | 6.2.1.1, 6.2.1.17 | mhd:Marky_1817 or ncy:NOCYR_3866 or nbr:O3I_003740 or mtai:Mtai_v1c16740 or lok:Loa_02491 or thc:TCCBUS3UF1_8380 | -
2-Hydroxybutane-1,2,3-tricarboxylate hydro-lyase | 2-Methylcitrate ⇌ cis-2-Methylaconitate + H2O | cytosol | 4.2.1.79 | nno:NONO_c62610 | -